# Peroxisome - Vogesella sp. XCS3
KEGG pathway vox04146
Organism: Vogesella sp. XCS3 (Prokaryotes > Bacteria > Betaproteobacteria > Vogesella)
Projected from a reference pathway through KEGG orthologs, so not all of it need apply to this organism.
Only part of this genome's gene assignments is listed here.
Class: Cellular Processes > Transport and catabolism

Genes:
* LCH97_01265: long-chain-fatty-acid--CoA ligase [K01897; EC 6.2.1.3]
* nudC (LCH97_04095): NAD+ diphosphatase [K03426; EC 3.6.1.22]
* sodB (LCH97_03925): superoxide dismutase, Fe-Mn family [K04564; EC 1.15.1.1]
